# Lysine biosynthesis - Klebsiella planticola
KEGG pathway rpln00300
Organism: Klebsiella planticola (Prokaryotes > Bacteria > Enterobacteria > Klebsiella)
The steps and any description are KEGG's general ones. This genome's genes are matched to them by orthology.
Class: Metabolism > Amino acid metabolism

## Lysine biosynthesis, succinyl-DAP pathway, aspartate => lysine (module M00016, partly present)
1) L-Aspartate => 4-Phospho-L-aspartate. ATP + L-Aspartate <=> ADP + 4-Phospho-L-aspartate (R00480, EC 2.7.2.4). Catalysed by aspartate kinase: B1209_25470; bifunctional aspartokinase / homoserine dehydrogenase 1: B1209_23170; bifunctional aspartokinase / homoserine dehydrogenase 2: metL (B1209_26350).
2) 4-Phospho-L-aspartate => L-Aspartate 4-semialdehyde. L-Aspartate 4-semialdehyde + Orthophosphate + NADP+ <=> 4-Phospho-L-aspartate + NADPH + H+ (R02291, EC 1.2.1.11). Catalysed by aspartate-semialdehyde dehydrogenase: B1209_01665.
3) L-Aspartate 4-semialdehyde => (2S,4S)-4-Hydroxy-2,3,4,5-tetrahydrodipicolinate. L-Aspartate 4-semialdehyde + Pyruvate <=> (2S,4S)-4-Hydroxy-2,3,4,5-tetrahydrodipicolinate + H2O (R10147, EC 4.3.3.7). Catalysed by 4-hydroxy-tetrahydrodipicolinate synthase: B1209_06500, B1209_15265, B1209_26555.
4) (2S,4S)-4-Hydroxy-2,3,4,5-tetrahydrodipicolinate => 2,3,4,5-Tetrahydrodipicolinate. 2,3,4,5-Tetrahydrodipicolinate + NAD+ + H2O <=> (2S,4S)-4-Hydroxy-2,3,4,5-tetrahydrodipicolinate + NADH + H+ (R04198, EC 1.17.1.8). Catalysed by 4-hydroxy-tetrahydrodipicolinate reductase: B1209_23010. Alternatively: 2,3,4,5-Tetrahydrodipicolinate + NADP+ + H2O <=> (2S,4S)-4-Hydroxy-2,3,4,5-tetrahydrodipicolinate + NADPH + H+ (R04199, EC 1.17.1.8). Catalysed by 4-hydroxy-tetrahydrodipicolinate reductase: B1209_23010.
5) 2,3,4,5-Tetrahydrodipicolinate => N-Succinyl-2-L-amino-6-oxoheptanedioate. Succinyl-CoA + 2,3,4,5-Tetrahydrodipicolinate + H2O <=> CoA + N-Succinyl-2-L-amino-6-oxoheptanedioate (R04365, EC 2.3.1.117). Catalysed by 2,3,4,5-tetrahydropyridine-2,6-dicarboxylate N-succinyltransferase: B1209_22245.
6) N-Succinyl-2-L-amino-6-oxoheptanedioate <=> N-Succinyl-LL-2,6-diaminoheptanedioate. Reaction R04475. No gene is listed for this step.
7) N-Succinyl-LL-2,6-diaminoheptanedioate => LL-2,6-Diaminoheptanedioate. N-Succinyl-LL-2,6-diaminoheptanedioate + H2O <=> Succinate + LL-2,6-Diaminoheptanedioate (R02734, EC 3.5.1.18). Catalysed by succinyl-diaminopimelate desuccinylase: B1209_12925.
8) LL-2,6-Diaminoheptanedioate <=> meso-2,6-Diaminoheptanedioate (R02735, EC 5.1.1.7). Catalysed by diaminopimelate epimerase: B1209_26005.
9) meso-2,6-Diaminoheptanedioate => L-Lysine. meso-2,6-Diaminoheptanedioate <=> L-Lysine + CO2 (R00451, EC 4.1.1.20). Catalysed by diaminopimelate decarboxylase: B1209_04650.

## Further reactions
2-Oxoadipate <=> L-2-Aminoadipate. L-2-Aminoadipate + 2-Oxoglutarate <=> 2-Oxoadipate + L-Glutamate (R01939, EC 2.6.1.39). Catalysed by 2-aminoadipate transaminase: B1209_03505.
meso-2,6-Diaminoheptanedioate => UDP-N-acetylmuramoyl-L-alanyl-gamma-D-glutamyl-meso-2,6-diaminopimelate. ATP + UDP-N-acetylmuramoyl-L-alanyl-D-glutamate + meso-2,6-Diaminoheptanedioate <=> ADP + Orthophosphate + UDP-N-acetylmuramoyl-L-alanyl-gamma-D-glutamyl-meso-2,6-diaminopimelate (R02788, EC 6.3.2.13). Catalysed by UDP-N-acetylmuramoyl-L-alanyl-D-glutamate--2,6-diaminopimelate ligase: B1209_22735.
UDP-N-acetylmuramoyl-L-alanyl-gamma-D-glutamyl-meso-2,6-diaminopimelate => UDP-N-acetylmuramoyl-L-alanyl-D-glutamyl-6-carboxy-L-lysyl-D-alanyl-D-alanine. ATP + UDP-N-acetylmuramoyl-L-alanyl-gamma-D-glutamyl-meso-2,6-diaminopimelate + D-Alanyl-D-alanine <=> ADP + Orthophosphate + UDP-N-acetylmuramoyl-L-alanyl-D-glutamyl-6-carboxy-L-lysyl-D-alanyl-D-alanine (R04617, EC 6.3.2.10). Catalysed by UDP-N-acetylmuramoyl-tripeptide--D-alanyl-D-alanine ligase: B1209_22730.
L-Homoserine <=> L-Aspartate 4-semialdehyde. L-Homoserine + NAD+ <=> L-Aspartate 4-semialdehyde + NADH + H+ (R01773, EC 1.1.1.3). Catalysed by bifunctional aspartokinase / homoserine dehydrogenase 1: B1209_23170; bifunctional aspartokinase / homoserine dehydrogenase 2: metL.
L-Homoserine <=> L-Aspartate 4-semialdehyde. L-Homoserine + NADP+ <=> L-Aspartate 4-semialdehyde + NADPH + H+ (R01775, EC 1.1.1.3). Catalysed by bifunctional aspartokinase / homoserine dehydrogenase 1: B1209_23170; bifunctional aspartokinase / homoserine dehydrogenase 2: metL.

## Compounds on the reference map, across all species
Acetyl-CoA; 2-Oxoglutarate; L-Lysine; L-Aspartate; L-Homoserine; 2-Oxoadipate; L-Aspartate 4-semialdehyde; N6-(L-1,3-Dicarboxypropyl)-L-lysine; LL-2,6-Diaminoheptanedioate; meso-2,6-Diaminoheptanedioate; L-2-Aminoadipate; (R)-2-Hydroxybutane-1,2,4-tricarboxylate; 4-Phospho-L-aspartate; L-2-Amino-6-oxoheptanedioate; 2,3,4,5-Tetrahydrodipicolinate; (Z)-But-1-ene-1,2,4-tricarboxylate; L-2-Aminoadipate 6-semialdehyde; N6-Acetyl-LL-2,6-diaminoheptanedioate; N-Succinyl-LL-2,6-diaminoheptanedioate; N-Succinyl-2-L-amino-6-oxoheptanedioate; UDP-N-acetylmuramoyl-L-alanyl-gamma-D-glutamyl-meso-2,6-diaminopimelate; UDP-N-acetylmuramoyl-L-alanyl-D-glutamyl-6-carboxy-L-lysyl-D-alanyl-D-alanine; alpha-Aminoadipoyl-S-acyl enzyme; N-Acetyl-L-2-amino-6-oxopimelate; L-2-Aminoadipate adenylate; Homoisocitrate; L-Pyrrolysine; LysW-gamma-L-alpha-aminoadipate; LysW-gamma-L-alpha-aminoadipyl 6-phosphate; LysW-gamma-L-alpha-aminoadipate 6-semialdehyde; LysW-gamma-L-lysine; (2S,4S)-4-Hydroxy-2,3,4,5-tetrahydrodipicolinate; (2R,3R)-3-Methylornithine; (2R,3R)-3-Methylornithinyl-N6-lysine; (2R,3R)-3-Methylglutamyl-5-semialdehyde-N6-lysine

## Related pathways
Glycolysis / Gluconeogenesis; Citrate cycle (TCA cycle); Alanine, aspartate and glutamate metabolism; Glycine, serine and threonine metabolism; Lysine degradation; Peptidoglycan biosynthesis; Pyruvate metabolism
